Cationic antimicrobial peptide (CAMP) resistance - Caldimonas brevitalea
KEGG pathway pbh01503
Organism: Caldimonas brevitalea (Prokaryotes > Bacteria > Betaproteobacteria > Caldimonas)
Genes are placed on KEGG's reference pathway by orthology. The organism may not use every step.
Class: Human Diseases > Drug resistance: antimicrobial

## Interactions and regulation (reference wiring, genes placed by orthology)
* acrA group (acrA, AAW51_1613 [acrA], AAW51_2258 [acrA], AAW51_4368 [acrA]) binds acrB/AAW51_1612 [acrB]/AAW51_4367 [acrB].
* The complex of acrA group + acrB/AAW51_1612 [acrB]/AAW51_4367 [acrB] binds tolC/AAW51_5403 [tolC].
* lpxA activates KDO2-lipid A.

## Genes
* AAW51_1406: hypothetical protein [K06079]
* AAW51_3299: N-acetylmuramoyl-L-alanine amidase [K01448; EC 3.5.1.28]
* AAW51_3879: serine protease [K04771; EC 3.4.21.107]
* AAW51_4469: serine peptidase [K04771; EC 3.4.21.107]
* dsbA (AAW51_0215): DSBA oxidoreductase [K03673; EC 1.8.4.15]
* AAW51_1975: peptidylprolyl isomerase [K03767; EC 5.2.1.8]
* AAW51_1613: secretion protein HlyD [K03585]
* AAW51_2258: hypothetical protein [K03585]
* AAW51_4368: RND transporter [K03585]
* acrA (AAW51_5071): secretion protein HlyD [K03585]
* AAW51_1612: nodulation protein NolG [K18138]
* acrB (AAW51_2259): multidrug transporter AcrB [K18138]
* AAW51_4367: cobalt-zinc-cadmium resistance protein CzcA [K18138]
* acrB (AAW51_5070): RND transporter [K18138]
* tolC (AAW51_1609): channel protein TolC [K12340]
* tolC (AAW51_3411): outer membrane protein [K12340]
* AAW51_5403: type I secretion protein TolC [K12340]
* lpxA (AAW51_2321): UDP-N-acetylglucosamine acyltransferase [K00677; EC 2.3.1.129]
* AAW51_4543: trypsin
